Organism: Coffea canephora
Source: MapMan bin assignment (PLAZA 5.0)

Genes assigned to this bin (1):
- Cc01_g18660

MapMan bin: Coenzyme metabolism > iron-sulfur cluster assembly machinery > mitochondrial ISC system > transfer phase > assembly factor (INDL)
Identifier: 7.11.2.2.3
Parent bin: Coenzyme metabolism > iron-sulfur cluster assembly machinery > mitochondrial ISC system > transfer phase
